Photobacterium_phosphoreum_S17_bc13__testmultiplegenomes.RAST.fbamodel (TheMEMOLab/SalmonMicrobialGenomeAtlas_SMGA): biotin biosynthesis I
Organism: Photobacterium phosphoreum
8 reactions and 12 genes.
The model file names no subsystems; reactions are grouped by the subsystem or pathway that their identifiers have in BiGG, VMH, KEGG or MetaCyc, so a group may be only a fragment of its pathway.

1. 3 oxo glutaryl acp methyl ester synthase (rxn47768_c0)
   Malonyl-acyl-carrierprotein- + Malonyl-acp-methyl-ester <-> CO2 + ACP + 3-Ketoglutaryl-ACP-methyl-ester  (cytosol_0)
   Genes: Photobacterium_phosphoreum_S17_bc13__testmultiplegenomes.RAST.CDS.1238 or (Photobacterium_phosphoreum_S17_bc13__testmultiplegenomes.RAST.CDS.3204 or Photobacterium_phosphoreum_S17_bc13__testmultiplegenomes.RAST.CDS.3203) or (Photobacterium_phosphoreum_S17_bc13__testmultiplegenomes.RAST.CDS.1042 or Photobacterium_phosphoreum_S17_bc13__testmultiplegenomes.RAST.CDS.3700) or Photobacterium_phosphoreum_S17_bc13__testmultiplegenomes.RAST.CDS.3200 or Photobacterium_phosphoreum_S17_bc13__testmultiplegenomes.RAST.CDS.3186

2. 3-oxo-glutaryl-[acp] methyl ester reductase (rxn21857_c0), EC 1.1.1.100
   NADPH + H+ + 3-Ketoglutaryl-ACP-methyl-ester <-> NADP + 3-Hydroxyglutaryl-ACP-methyl-ester  (cytosol_0)
   Genes: Photobacterium_phosphoreum_S17_bc13__testmultiplegenomes.RAST.CDS.3202 or Photobacterium_phosphoreum_S17_bc13__testmultiplegenomes.RAST.CDS.1044

3. RXN-11477 (rxn21858_c0), EC 4.2.1.59
   3-Hydroxyglutaryl-ACP-methyl-ester -> H2O + Enoylglutaryl-ACP-methyl-esters  (cytosol_0)
   Genes: Photobacterium_phosphoreum_S17_bc13__testmultiplegenomes.RAST.CDS.1441

4. RXN-11478 (rxn21859_c0), EC 1.3.1.10
   NADPH + H+ + Enoylglutaryl-ACP-methyl-esters <-> NADP + Glutaryl-ACP-methyl-esters  (cytosol_0)
   Genes: Photobacterium_phosphoreum_S17_bc13__testmultiplegenomes.RAST.CDS.29

5. RXN-11479 (rxn21860_c0), EC 2.3.1.41
   Malonyl-acyl-carrierprotein- + Glutaryl-ACP-methyl-esters -> CO2 + ACP + 3-Ketopimeloyl-ACP-methyl-esters  (cytosol_0)
   Genes: Photobacterium_phosphoreum_S17_bc13__testmultiplegenomes.RAST.CDS.1238 or Photobacterium_phosphoreum_S17_bc13__testmultiplegenomes.RAST.CDS.3200 or Photobacterium_phosphoreum_S17_bc13__testmultiplegenomes.RAST.CDS.3186 or (Photobacterium_phosphoreum_S17_bc13__testmultiplegenomes.RAST.CDS.3203 or Photobacterium_phosphoreum_S17_bc13__testmultiplegenomes.RAST.CDS.3204)

6. 3-oxo-pimeloyl-[acp] methyl ester reductase (rxn21861_c0), EC 1.1.1.100
   NADPH + H+ + 3-Ketopimeloyl-ACP-methyl-esters <-> NADP + 3-hydroxypimeloyl-ACP-methyl-esters  (cytosol_0)
   Genes: Photobacterium_phosphoreum_S17_bc13__testmultiplegenomes.RAST.CDS.3202 or Photobacterium_phosphoreum_S17_bc13__testmultiplegenomes.RAST.CDS.1044

7. RXN-11481 (rxn21862_c0), EC 4.2.1.59
   3-hydroxypimeloyl-ACP-methyl-esters -> H2O + Enoylpimeloyl-ACP-methyl-esters  (cytosol_0)
   Genes: Photobacterium_phosphoreum_S17_bc13__testmultiplegenomes.RAST.CDS.1441

8. biotin synthase (rxn17731_c0), EC 2.8.1.6
   2 S-Adenosyl-L-methionine + L-Cysteine + Dethiobiotin -> L-Alanine + 2 L-Methionine + BIOT + 2 5'-Deoxyadenosine  (cytosol_0)
   Genes: Photobacterium_phosphoreum_S17_bc13__testmultiplegenomes.RAST.CDS.115

Genes: Photobacterium_phosphoreum_S17_bc13__testmultiplegenomes.RAST.CDS.3202, Photobacterium_phosphoreum_S17_bc13__testmultiplegenomes.RAST.CDS.1044, Photobacterium_phosphoreum_S17_bc13__testmultiplegenomes.RAST.CDS.1441, Photobacterium_phosphoreum_S17_bc13__testmultiplegenomes.RAST.CDS.29, Photobacterium_phosphoreum_S17_bc13__testmultiplegenomes.RAST.CDS.1238, Photobacterium_phosphoreum_S17_bc13__testmultiplegenomes.RAST.CDS.3204, Photobacterium_phosphoreum_S17_bc13__testmultiplegenomes.RAST.CDS.3203, Photobacterium_phosphoreum_S17_bc13__testmultiplegenomes.RAST.CDS.1042, Photobacterium_phosphoreum_S17_bc13__testmultiplegenomes.RAST.CDS.3700, Photobacterium_phosphoreum_S17_bc13__testmultiplegenomes.RAST.CDS.3200, Photobacterium_phosphoreum_S17_bc13__testmultiplegenomes.RAST.CDS.3186, Photobacterium_phosphoreum_S17_bc13__testmultiplegenomes.RAST.CDS.115